A KEGG organism pathway
Organism: Elusimicrobium minutum (Prokaryotes > Bacteria > Elusimicrobiota > Elusimicrobium)
Derived from the reference map by orthology, which does not show that the pathway is active here.

Genes:
- Emin_1399: Pre-protein translocase, SecY subunit [K03076]
- Emin_1493: preprotein translocase, SecE subunit [K03073]
- Emin_1181: Pre-protein translocase, SecG subunit [K03075]
- Emin_0563: Protein-export membrane protein SecD [K03072]
- Emin_0562: Protein-export membrane protein SecF [K03074]
- Emin_0564: Pre-protein translocase subunit YajC [K03210]
- Emin_1263: Pre-protein translocase subunit [K03217]
- Emin_0052: Preprotein translocase, SecA subunit [K03070; EC 7.4.2.8]
- Emin_0016: Signal peptidase [K03100; EC 3.4.21.89]
- Emin_1143: Lipoprotein signal peptidase [K03101; EC 3.4.23.36]

Name of this pathway: Protein export - Elusimicrobium minutum
KEGG pathway emi03060
Class: Genetic Information Processing > Folding, sorting and degradation
